# Adenosine Nucleotides Degradation (SMP0502037, PW527887)

Organism: Oxalobacter formigenes OXCC13
Category: Metabolite Pathway / Metabolic
Propagated by homology from SMP0002103

## Description
The degradation of of adenosine nucleotides starts with AMP reacting with water through a nucleoside monophosphate phosphatase results in the release of phosphate and a adenosine. Adenosine reacts with water and hydrogen ion through an adenosine deaminase resulting in the release of ammonium and a inosine. Inosine reacts with phosphate through a inosine phosphorylase resulting in the release of an alpha-D-ribose-1-phosphate and an hypoxanthine. Hypoxanthine reacts with a water molecule and a NAD molecule through an hypoxanthine hydroxylase resulting in the release of an hydrogen ion, an NADH and a xanthine. Xanthine in turn is degraded by reacting with a water molecule and a NAD through xanthine NAD oxidoreductase resulting in the release of NADH, a hydrogen ion and urate.

## Proteins
2-hydroxy-3-oxopropionate reductase; 8-amino-7-oxononanoate synthase; Reductase; Biotin synthase; Histidine kinase

## Genes in the diagram
priA, OFBG_01250

## Compounds and other labels in the diagram
Adenosine; Adenosine monophosphate; Ammonium; Hydrogen Ion; Hypoxanthine; Inosine; NAD; NADH; NAD  H+; Phosphate; Protein; Ribose 1-phosphate; Uric acid; Water; Xanthine